Organism: Methylovirgula ligni BW863, genome GCF_004135935.1 (Alphaproteobacteria); 7 of 7 orthologous groups of one pathway present.

- SsuD, Pyrimidine monooxygenase RutA (COG2141; EC 1.14.99.46): CWB41_RS07310 (WP_115834897.1, 339 aa), CWB41_RS07410 (WP_115834881.1, 351 aa), CWB41_RS11455 (WP_245441038.1, 438 aa), CWB41_RS11785 (WP_115836546.1, 397 aa), CWB41_RS13430 (WP_115837434.1, 455 aa), CWB41_RS13435 (WP_115837604.1, 453 aa)
- PncA, Ureidoacrylate amidohydrolase (COG1335; EC 3.5.1.110): CWB41_RS01365 (WP_115835766.1, 186 aa), CWB41_RS06935 (WP_245411115.1, 190 aa)
- RidA, Enamine deaminase RidA (COG0251; EC 3.5.99.10): CWB41_RS07065 (WP_129396430.1, 177 aa), CWB41_RS12430 (WP_115836427.1, 157 aa)
- NfnB, Malonic semialdehyde reductase (COG0778; EC 1.1.1.298): CWB41_RS07370 (WP_115834887.1, 232 aa), CWB41_RS10445 (WP_115837104.1, 199 aa), CWB41_RS13530 (WP_245411365.1, 478 aa), CWB41_RS15410 (WP_245411220.1, 205 aa)
- YdfG, 3-hydroxy acid dehydrogenase (COG4221; 1.1.1.298;EC 1.1.1.381): CWB41_RS00315 (WP_115835948.1, 276 aa), CWB41_RS06745 (WP_115835000.1, 272 aa), CWB41_RS08575 (WP_115834684.1, 253 aa)
- RutF, NADH-flavin reductase (COG1853; EC 1.5.1.42): CWB41_RS06820 (WP_115834988.1, 193 aa), CWB41_RS07345 (WP_115834892.1, 176 aa), CWB41_RS07435 (WP_115834877.1, 185 aa), CWB41_RS09470 (WP_115836948.1, 168 aa), CWB41_RS15405 (WP_115836109.1, 202 aa), CWB41_RS16040 (WP_115836003.1, 170 aa)
- UraA, Xanthine/uracil permease (COG2233): CWB41_RS01565 (WP_115835731.1, 567 aa)

Pathway or system: Pyrimidine degradation.
